RNA processing > RNA modification > acetylation > tRNA/rRNA cytidine acetyltransferase
Oryza sativa Kitaake, MapMan bin assignment (PLAZA 5.0)

Identifier: 16.5.9.1
Parent bin: RNA processing > RNA modification > acetylation

Genes assigned to this bin (1):
- OsKitaake12g051400
